Target: NNT
Organism: Homo sapiens
Evidence: text mining, prediction, high-throughput screens or automatic expansion of pathway diagrams; not curated as such by hand
Identifier: Q13423
Protein name: NAD(P) transhydrogenase, mitochondrial

Text-mined or predicted regulation:
- Transcription factors without a cited paper, each regulates transcription of NNT: CEBPA, CTCF, E2F4, EGR1, ESR1, ETS1, FOXA1, SOX2, STAT1 [PAZAR, DoRothEA confidence D]; DUX4 [HOCOMOCO, ReMap, DoRothEA confidence C]; KMT2A, NR2F2, POU2F1, XBP1, ZFX [ReMap, DoRothEA confidence D]; MITF [ARACNe-GTEx, PAZAR, DoRothEA confidence D]; TFAP2C [HOCOMOCO, PAZAR, DoRothEA confidence C]

Intercellular roles and location: intracellular, transmembrane